Lysine biosynthesis - Amycolatopsis albispora
KEGG pathway aab00300
Organism: Amycolatopsis albispora (Prokaryotes > Bacteria > Actinomycetota > Amycolatopsis)
Derived from the reference map by orthology, which does not show that the pathway is active here.
Class: Metabolism > Amino acid metabolism

[Lysine biosynthesis, succinyl-DAP pathway, aspartate => lysine (module M00016, complete in this genome)]
(1) L-Aspartate => 4-Phospho-L-aspartate. ATP + L-Aspartate <=> ADP + 4-Phospho-L-aspartate (R00480, EC 2.7.2.4). Catalysed by aspartate kinase: A4R43_27335.
(2) 4-Phospho-L-aspartate => L-Aspartate 4-semialdehyde. L-Aspartate 4-semialdehyde + Orthophosphate + NADP+ <=> 4-Phospho-L-aspartate + NADPH + H+ (R02291, EC 1.2.1.11). Catalysed by aspartate-semialdehyde dehydrogenase: A4R43_27330.
(3) L-Aspartate 4-semialdehyde => (2S,4S)-4-Hydroxy-2,3,4,5-tetrahydrodipicolinate. L-Aspartate 4-semialdehyde + Pyruvate <=> (2S,4S)-4-Hydroxy-2,3,4,5-tetrahydrodipicolinate + H2O (R10147, EC 4.3.3.7). Catalysed by 4-hydroxy-tetrahydrodipicolinate synthase: A4R43_06765, A4R43_10160, A4R43_13540, A4R43_41240.
(4) (2S,4S)-4-Hydroxy-2,3,4,5-tetrahydrodipicolinate => 2,3,4,5-Tetrahydrodipicolinate. 2,3,4,5-Tetrahydrodipicolinate + NAD+ + H2O <=> (2S,4S)-4-Hydroxy-2,3,4,5-tetrahydrodipicolinate + NADH + H+ (R04198, EC 1.17.1.8). Catalysed by 4-hydroxy-tetrahydrodipicolinate reductase: A4R43_41165. Alternatively: 2,3,4,5-Tetrahydrodipicolinate + NADP+ + H2O <=> (2S,4S)-4-Hydroxy-2,3,4,5-tetrahydrodipicolinate + NADPH + H+ (R04199, EC 1.17.1.8). Catalysed by 4-hydroxy-tetrahydrodipicolinate reductase: A4R43_41165.
(5) 2,3,4,5-Tetrahydrodipicolinate => N-Succinyl-2-L-amino-6-oxoheptanedioate. Succinyl-CoA + 2,3,4,5-Tetrahydrodipicolinate + H2O <=> CoA + N-Succinyl-2-L-amino-6-oxoheptanedioate (R04365, EC 2.3.1.117). Catalysed by 2,3,4,5-tetrahydropyridine-2,6-dicarboxylate N-succinyltransferase: A4R43_35535.
(6) N-Succinyl-2-L-amino-6-oxoheptanedioate <=> N-Succinyl-LL-2,6-diaminoheptanedioate. N-Succinyl-LL-2,6-diaminoheptanedioate + 2-Oxoglutarate <=> N-Succinyl-2-L-amino-6-oxoheptanedioate + L-Glutamate (R04475, EC 2.6.1.17). Catalysed by acetylornithine/N-succinyldiaminopimelate aminotransferase: A4R43_14315; N-succinyldiaminopimelate aminotransferase: A4R43_32630.
(7) N-Succinyl-LL-2,6-diaminoheptanedioate => LL-2,6-Diaminoheptanedioate. N-Succinyl-LL-2,6-diaminoheptanedioate + H2O <=> Succinate + LL-2,6-Diaminoheptanedioate (R02734, EC 3.5.1.18). Catalysed by succinyl-diaminopimelate desuccinylase: A4R43_00390, A4R43_35545.
(8) LL-2,6-Diaminoheptanedioate <=> meso-2,6-Diaminoheptanedioate (R02735, EC 5.1.1.7). Catalysed by diaminopimelate epimerase: A4R43_16845.
(9) meso-2,6-Diaminoheptanedioate => L-Lysine. meso-2,6-Diaminoheptanedioate <=> L-Lysine + CO2 (R00451, EC 4.1.1.20). Catalysed by diaminopimelate decarboxylase: A4R43_22460, A4R43_32210.

[Further reactions]
- 2-Oxoadipate <=> L-2-Aminoadipate. L-2-Aminoadipate + 2-Oxoglutarate <=> 2-Oxoadipate + L-Glutamate (R01939, EC 2.6.1.39). Catalysed by 2-aminoadipate transaminase: A4R43_30470.
- meso-2,6-Diaminoheptanedioate => UDP-N-acetylmuramoyl-L-alanyl-gamma-D-glutamyl-meso-2,6-diaminopimelate. ATP + UDP-N-acetylmuramoyl-L-alanyl-D-glutamate + meso-2,6-Diaminoheptanedioate <=> ADP + Orthophosphate + UDP-N-acetylmuramoyl-L-alanyl-gamma-D-glutamyl-meso-2,6-diaminopimelate (R02788, EC 6.3.2.13). Catalysed by UDP-N-acetylmuramoyl-L-alanyl-D-glutamate--2,6-diaminopimelate ligase: A4R43_16590.
- UDP-N-acetylmuramoyl-L-alanyl-gamma-D-glutamyl-meso-2,6-diaminopimelate => UDP-N-acetylmuramoyl-L-alanyl-D-glutamyl-6-carboxy-L-lysyl-D-alanyl-D-alanine. ATP + UDP-N-acetylmuramoyl-L-alanyl-gamma-D-glutamyl-meso-2,6-diaminopimelate + D-Alanyl-D-alanine <=> ADP + Orthophosphate + UDP-N-acetylmuramoyl-L-alanyl-D-glutamyl-6-carboxy-L-lysyl-D-alanyl-D-alanine (R04617, EC 6.3.2.10). Catalysed by UDP-N-acetylmuramoyl-tripeptide--D-alanyl-D-alanine ligase: A4R43_16585, A4R43_24750.
- L-Homoserine <=> L-Aspartate 4-semialdehyde. L-Homoserine + NAD+ <=> L-Aspartate 4-semialdehyde + NADH + H+ (R01773, EC 1.1.1.3). Catalysed by homoserine dehydrogenase: A4R43_22455.
- L-Homoserine <=> L-Aspartate 4-semialdehyde. L-Homoserine + NADP+ <=> L-Aspartate 4-semialdehyde + NADPH + H+ (R01775, EC 1.1.1.3). Catalysed by homoserine dehydrogenase: A4R43_22455.

[Compounds on the reference map, across all species]
Acetyl-CoA; 2-Oxoglutarate; L-Lysine; L-Aspartate; L-Homoserine; 2-Oxoadipate; L-Aspartate 4-semialdehyde; N6-(L-1,3-Dicarboxypropyl)-L-lysine; LL-2,6-Diaminoheptanedioate; meso-2,6-Diaminoheptanedioate; L-2-Aminoadipate; (R)-2-Hydroxybutane-1,2,4-tricarboxylate; 4-Phospho-L-aspartate; L-2-Amino-6-oxoheptanedioate; 2,3,4,5-Tetrahydrodipicolinate; (Z)-But-1-ene-1,2,4-tricarboxylate; L-2-Aminoadipate 6-semialdehyde; N6-Acetyl-LL-2,6-diaminoheptanedioate; N-Succinyl-LL-2,6-diaminoheptanedioate; N-Succinyl-2-L-amino-6-oxoheptanedioate; UDP-N-acetylmuramoyl-L-alanyl-gamma-D-glutamyl-meso-2,6-diaminopimelate; UDP-N-acetylmuramoyl-L-alanyl-D-glutamyl-6-carboxy-L-lysyl-D-alanyl-D-alanine; alpha-Aminoadipoyl-S-acyl enzyme; N-Acetyl-L-2-amino-6-oxopimelate; L-2-Aminoadipate adenylate; Homoisocitrate; L-Pyrrolysine; LysW-gamma-L-alpha-aminoadipate; LysW-gamma-L-alpha-aminoadipyl 6-phosphate; LysW-gamma-L-alpha-aminoadipate 6-semialdehyde; LysW-gamma-L-lysine; (2S,4S)-4-Hydroxy-2,3,4,5-tetrahydrodipicolinate; (2R,3R)-3-Methylornithine; (2R,3R)-3-Methylornithinyl-N6-lysine; (2R,3R)-3-Methylglutamyl-5-semialdehyde-N6-lysine

[Modules complete in this genome]
- Lysine biosynthesis, succinyl-DAP pathway, aspartate => lysine (M00016)

[Related pathways]
- Glycolysis / Gluconeogenesis; Citrate cycle (TCA cycle); Alanine, aspartate and glutamate metabolism; Glycine, serine and threonine metabolism; Lysine degradation; Peptidoglycan biosynthesis; Pyruvate metabolism
